Organism: Mandrillus leucophaeus. Proteins placed by automatic annotation (unreviewed entries).

Member: purine-nucleoside phosphorylase (EC 2.4.2.1). Genes: ENSMLEG00000031041.1 (A0A2K5YDU8)
  inosine + phosphate = alpha-D-ribose 1-phosphate + hypoxanthine [RHEA:27646]
  guanosine + phosphate = alpha-D-ribose 1-phosphate + guanine [RHEA:13233]
  2'-deoxyguanosine + phosphate = 2-deoxy-alpha-D-ribose 1-phosphate + guanine [RHEA:27738]
  2'-deoxyinosine + phosphate = 2-deoxy-alpha-D-ribose 1-phosphate + hypoxanthine [RHEA:27750]

Pathway: purine nucleoside salvage (purine metabolism) in Mandrillus leucophaeus.
